Fatty acid biosynthesis in Rubellimicrobium roseum

Class: Lipid metabolism. Proteins placed by automatic annotation (unreviewed entries).

Member: enoyl-[acyl-carrier-protein] reductase (NADH) (EC 1.3.1.9). Genes: fabI (FHG71_21950, A0A5C4N9L8), FHG71_13665 (A0A5C4ND49)
  a 2,3-saturated acyl-[ACP] + NAD(+) = a (2E)-enoyl-[ACP] + NADH + H(+) [RHEA:10240]
Member: beta-ketoacyl-[acyl-carrier-protein] synthase III (EC 2.3.1.180). Genes: fabH (FHG71_11765, A0A5C4N9A3)
  malonyl-[ACP] + acetyl-CoA + H(+) = 3-oxobutanoyl-[ACP] + CO2 + CoA [RHEA:12080]
Member: 3-hydroxyacyl-[acyl-carrier-protein] dehydratase (EC 4.2.1.59). Genes: fabA (FHG71_13655, A0A5C4N844)
  a (3R)-hydroxyacyl-[ACP] = a (2E)-enoyl-[ACP] + H2O [RHEA:13097]
Member: 3-oxoacyl-[acyl-carrier-protein] reductase (EC 1.1.1.100). Genes: fabG (FHG71_06140, A0A5C4NLX9)
  a (3R)-hydroxyacyl-[ACP] + NADP(+) = a 3-oxoacyl-[ACP] + NADPH + H(+) [RHEA:17397]
Member: beta-ketoacyl-[acyl-carrier-protein] synthase I (EC 2.3.1.41); beta-ketoacyl-[acyl-carrier-protein] synthase II (EC 2.3.1.179). Genes: fabF (FHG71_06125, A0A5C4NJX6)
  a fatty acyl-[ACP] + malonyl-[ACP] + H(+) = a 3-oxoacyl-[ACP] + holo-[ACP] + CO2 [RHEA:22836]
  (9Z)-hexadecenoyl-[ACP] + malonyl-[ACP] + H(+) = 3-oxo-(11Z)-octadecenoyl-[ACP] + holo-[ACP] + CO2 [RHEA:55040]
Other members. Genes: acpP (FHG71_06130, A0A5C4NL65), accB (FHG71_05215, A0A5C4NNB0)
